FMN biosynthesis in Caballeronia ptereochthonis

Class: Cofactor biosynthesis. Proteins placed by automatic annotation (unreviewed entries).

Sub-pathway: FMN from riboflavin (ATP route)
Step 1 of 1: riboflavin kinase (EC 2.7.1.26); FAD synthase (EC 2.7.7.2). Genes: AWB83_04396 (A0A158CJ22)
  riboflavin + ATP = FMN + ADP + H(+) [RHEA:14357]
  FMN + ATP + H(+) = FAD + diphosphate [RHEA:17237]
